Organism: Setaria italica
Source: MapMan bin assignment (PLAZA 5.0)

Main pathway (3):
Seita.3G220500, Seita.5G381100, Seita.5G450800

Alternative pathway (1):
Seita.9G157700

MapMan bin: Amino acid metabolism > biosynthesis > glutamate family > glutamate-derived amino acids > proline
Identifier: 4.1.1.1.4
Parent bin: Amino acid metabolism > biosynthesis > glutamate family > glutamate-derived amino acids
Child terms with annotated genes: Amino acid metabolism > biosynthesis > glutamate family > glutamate-derived amino acids > proline > main pathway (3); Amino acid metabolism > biosynthesis > glutamate family > glutamate-derived amino acids > proline > alternative pathway (1)
